Protein glycosylation in Branchiostoma lanceolatum

Class: Protein modification. Proteins placed by automatic annotation (unreviewed entries).

Member: alpha-1,3-mannosyl-glycoprotein 2-beta-N-acetylglucosaminyltransferase (EC 2.4.1.101). Genes: MGAT1 (BLAG_LOCUS12263, A0A8K0EGC0)
  N(4)-(alpha-D-Man-(1->3)-[alpha-D-Man-(1->3)-[alpha-D-Man-(1->6)]-alpha-D-Man-(1->6)]-beta-D-Man-(1->4)-beta-D-GlcNAc-(1->4)-beta-D-GlcNAc)-L-asparaginyl-[protein] (N-glucan mannose isomer 5A1,2) + UDP-N-acetyl-alpha-D-glucosamine = N(4)-{beta-D-GlcNAc-(1->2)-alpha-D-Man-(1->3)-[alpha-D-Man-(1->3)-[alpha-D-Man-(1->6)]-alpha-D-Man-(1->6)]-beta-D-Man-(1->4)-beta-D-GlcNAc-(1->4)-beta-D-GlcNAc}-L-asparaginyl-[protein] + UDP + H(+) [RHEA:11456]
Member: alpha-1,3-mannosyl-glycoprotein 2-beta-N-acetylglucosaminyltransferase (EC 2.4.1.101). Genes: POMGNT1 (BLAG_LOCUS16064, A0A8K0ELF4)
  N(4)-(alpha-D-Man-(1->3)-[alpha-D-Man-(1->3)-[alpha-D-Man-(1->6)]-alpha-D-Man-(1->6)]-beta-D-Man-(1->4)-beta-D-GlcNAc-(1->4)-beta-D-GlcNAc)-L-asparaginyl-[protein] (N-glucan mannose isomer 5A1,2) + UDP-N-acetyl-alpha-D-glucosamine = N(4)-{beta-D-GlcNAc-(1->2)-alpha-D-Man-(1->3)-[alpha-D-Man-(1->3)-[alpha-D-Man-(1->6)]-alpha-D-Man-(1->6)]-beta-D-Man-(1->4)-beta-D-GlcNAc-(1->4)-beta-D-GlcNAc}-L-asparaginyl-[protein] + UDP + H(+) [RHEA:11456]
  3-O-(alpha-D-mannosyl)-L-threonyl-[protein] + UDP-N-acetyl-alpha-D-glucosamine = 3-O-(N-acetyl-beta-D-glucosaminyl-(1->2)-alpha-D-mannosyl)-L-threonyl-[protein] + UDP + H(+) [RHEA:54128]
Member: alpha-1,6-mannosyl-glycoprotein 2-beta-N-acetylglucosaminyltransferase (EC 2.4.1.143). Genes: MGAT2 (BLAG_LOCUS16156, A0A8K0ENN1)
  an N(4)-{beta-D-GlcNAc-(1->2)-alpha-D-Man-(1->3)-[alpha-D-Man-(1->6)]-beta-D-Man-(1->4)-beta-D-GlcNAc-(1->4)-beta-D-GlcNAc}-L-asparaginyl-[protein] + UDP-N-acetyl-alpha-D-glucosamine = N(4)-{beta-D-GlcNAc-(1->2)-alpha-D-Man-(1->3)-[beta-D-GlcNAc-(1->2)-alpha-D-Man-(1->6)]-beta-D-Man-(1->4)-beta-D-GlcNAc-(1->4)-beta-D-GlcNAc}-L-asparaginyl-[protein] + UDP + H(+) [RHEA:12941]
Member: glycoprotein 6-alpha-L-fucosyltransferase (EC 2.4.1.68). Genes: FUT8 (BLAG_LOCUS18405, A0A8J9ZVX7)
  N(4)-{beta-D-GlcNAc-(1->2)-alpha-D-Man-(1->3)-[beta-D-GlcNAc-(1->2)-alpha-D-Man-(1->6)]-beta-D-Man-(1->4)-beta-D-GlcNAc-(1->4)-beta-D-GlcNAc}-L-asparaginyl-[protein] + GDP-beta-L-fucose = an N(4)-{beta-D-GlcNAc-(1->2)-alpha-D-Man-(1->3)-[beta-D-GlcNAc-(1->2)-alpha-D-Man-(1->6)]-beta-D-Man-(1->4)-beta-D-GlcNAc-(1->4)-[alpha-L-Fuc-(1->6)]-beta-D-GlcNAc}-L-asparaginyl-[protein] + GDP + H(+) [RHEA:12985]
Member: UDP-N-acetylglucosamine--dolichyl-phosphate N-acetylglucosaminephosphotransferase (EC 2.7.8.15). Genes: DPAGT1 (BLAG_LOCUS17580, A0A8K0ENE9)
  a di-trans,poly-cis-dolichyl phosphate + UDP-N-acetyl-alpha-D-glucosamine = an N-acetyl-alpha-D-glucosaminyl-diphospho-di-trans,poly-cis-dolichol + UMP [RHEA:13289]
Member: dolichyldiphosphatase (EC 3.6.1.43). Genes: DOLPP1 (BLAG_LOCUS23498, A0A8K0ACK7)
  a di-trans,poly-cis-dolichyl diphosphate + H2O = a di-trans,poly-cis-dolichyl phosphate + phosphate + H(+) [RHEA:14385]
Member: xylosylprotein 4-beta-galactosyltransferase (EC 2.4.1.133). Genes: B4GALT7 (BLAG_LOCUS15584, A0A8J9ZN75)
  3-O-(beta-D-xylosyl)-L-seryl-[protein] + UDP-alpha-D-galactose = 3-O-(beta-D-galactosyl-(1->4)-beta-D-xylosyl)-L-seryl-[protein] + UDP + H(+) [RHEA:15297]
Member: N-acetylgalactosaminide beta-1,3-galactosyltransferase (EC 2.4.1.122). Genes: C1GALT1 (BLAG_LOCUS2936, A0A8J9YS20), C1GALT1 (BLAG_LOCUS17914, A0A8J9ZT59), C1GALT1 (BLAG_LOCUS10512, A0A8K0EHT3)
  an N-acetyl-alpha-D-galactosaminyl derivative + UDP-alpha-D-galactose = a beta-D-galactosyl-(1->3)-N-acetyl-alpha-D-galactosaminyl derivative + UDP + H(+) [RHEA:15621]
Member: alpha-1,6-mannosyl-glycoprotein 6-beta-N-acetylglucosaminyltransferase (EC 2.4.1.155). Genes: MGAT5 (BLAG_LOCUS10603, A0A8J9Z9E0)
  N(4)-{beta-D-GlcNAc-(1->2)-[beta-D-GlcNAc-(1->4)]-alpha-D-Man-(1->3)-[beta-D-GlcNAc-(1->2)-alpha-D-Man-(1->6)]-beta-D-Man-(1->4)-beta-D-GlcNAc-(1->4)-beta-D-GlcNAc}-L-asparaginyl-[protein] + UDP-N-acetyl-alpha-D-glucosamine = N(4)-{beta-D-GlcNAc-(1->2)-[beta-D-GlcNAc-(1->4)]-alpha-D-Man-(1->3)-[beta-D-GlcNAc-(1->2)-[beta-D-GlcNAc-(1->6)]-alpha-D-Man-(1->6)]-beta-D-Man-(1->4)-beta-D-GlcNAc-(1->4)-beta-D-GlcNAc}-L-asparaginyl-[protein] + UDP + H(+) [RHEA:16921]
Member: dolichyl-phosphate-mannose--protein mannosyltransferase (EC 2.4.1.109). Genes: POMT2 (BLAG_LOCUS18237, A0A8J9ZU23)
  a di-trans,poly-cis-dolichyl beta-D-mannosyl phosphate + L-seryl-[protein] = 3-O-(alpha-D-mannosyl)-L-seryl-[protein] + a di-trans,poly-cis-dolichyl phosphate + H(+) [RHEA:17377]
  a di-trans,poly-cis-dolichyl beta-D-mannosyl phosphate + L-threonyl-[protein] = 3-O-(alpha-D-mannosyl)-L-threonyl-[protein] + a di-trans,poly-cis-dolichyl phosphate + H(+) [RHEA:53396]
Member: dolichyl-phosphate beta-D-mannosyltransferase (EC 2.4.1.83). Genes: DPM1 (BLAG_LOCUS22889, A0A8K0A7X6)
  a di-trans,poly-cis-dolichyl phosphate + GDP-alpha-D-mannose = a di-trans,poly-cis-dolichyl beta-D-mannosyl phosphate + GDP [RHEA:21184]
Member: dolichyl-diphosphooligosaccharide--protein glycotransferase (EC 2.4.99.18). Genes: STT3B (BLAG_LOCUS5008, A0A8J9YT88), STT3A (BLAG_LOCUS9448, A0A8J9Z6G4)
  a di-trans,poly-cis-dolichyl diphosphooligosaccharide + L-asparaginyl-[protein] = N(4)-(oligosaccharide-(1->4)-N-acetyl-beta-D-glucosaminyl-(1->4)-N-acetyl-beta-D-glucosaminyl)-L-asparaginyl-[protein] + a di-trans,poly-cis-dolichyl diphosphate + H(+) [RHEA:22980]
Member: galactosylgalactosylxylosylprotein 3-beta-glucuronosyltransferase (EC 2.4.1.135). Genes: B3GAT3 (BLAG_LOCUS17721, A0A8K0EQZ4)
  3-O-(beta-D-galactosyl-(1->3)-beta-D-galactosyl-(1->4)-beta-D-xylosyl)-L-seryl-[protein] + UDP-alpha-D-glucuronate = 3-O-(beta-D-GlcA-(1->3)-beta-D-Gal-(1->3)-beta-D-Gal-(1->4)-beta-D-Xyl)-L-seryl-[protein] + UDP + H(+) [RHEA:24168]
Member: GDP-Man:Man1GlcNAc2-PP-dolichol alpha-1,3-mannosyltransferase (EC 2.4.1.132); GDP-Man:Man2GlcNAc2-PP-dolichol alpha-1,6-mannosyltransferase (EC 2.4.1.257). Genes: ALG2 (BLAG_LOCUS6760, A0A8J9YYI2)
  a beta-D-Man-(1->4)-beta-D-GlcNAc-(1->4)-alpha-D-GlcNAc-diphospho-di-trans,poly-cis-dolichol + GDP-alpha-D-mannose = an alpha-D-Man-(1->3)-beta-D-Man-(1->4)-beta-D-GlcNAc-(1->4)-alpha-D-GlcNAc-diphospho-di-trans,poly-cis-dolichol + GDP + H(+) [RHEA:29515]
  an alpha-D-Man-(1->3)-beta-D-Man-(1->4)-beta-D-GlcNAc-(1->4)-alpha-D-GlcNAc-diphospho-di-trans,poly-cis-dolichol + GDP-alpha-D-mannose = an alpha-D-Man-(1->3)-[alpha-D-Man-(1->6)]-beta-D-Man-(1->4)-beta-D-GlcNAc-(1->4)-alpha-D-GlcNAc-diphospho-di-trans,poly-cis-dolichol + GDP + H(+) [RHEA:29519]
  a beta-D-Man-(1->4)-beta-D-GlcNAc-(1->4)-alpha-D-GlcNAc-diphospho-di-trans,poly-cis-dolichol + GDP-alpha-D-mannose = an alpha-D-Man-(1->6)-beta-D-Man-(1->4)-beta-D-GlcNAc-(1->4)-alpha-D-GlcNAc-diphospho-di-trans,poly-cis-dolichol + GDP + H(+) [RHEA:79023]
  an alpha-D-Man-(1->6)-beta-D-Man-(1->4)-beta-D-GlcNAc-(1->4)-alpha-D-GlcNAc-diphospho-di-trans,poly-cis-dolichol + GDP-alpha-D-mannose = an alpha-D-Man-(1->3)-[alpha-D-Man-(1->6)]-beta-D-Man-(1->4)-beta-D-GlcNAc-(1->4)-alpha-D-GlcNAc-diphospho-di-trans,poly-cis-dolichol + GDP + H(+) [RHEA:79027]
Member: dolichyl-P-Man:Man7GlcNAc2-PP-dolichol alpha-1,6-mannosyltransferase (EC 2.4.1.260). Genes: ALG12 (BLAG_LOCUS19901, A0A8K0EU89)
  an alpha-D-Man-(1->2)-alpha-D-Man-(1->2)-alpha-D-Man-(1->3)-[alpha-D-Man-(1->2)-alpha-D-Man-(1->3)-alpha-D-Man-(1->6)]-beta-D-Man-(1->4)-beta-D-GlcNAc-(1->4)-alpha-D-GlcNAc-diphospho-di-trans,poly-cis-dolichol + a di-trans,poly-cis-dolichyl beta-D-mannosyl phosphate = an alpha-D-Man-(1->2)-alpha-D-Man-(1->2)-alpha-D-Man-(1->3)-[alpha-D-Man-(1->2)-alpha-D-Man-(1->3)-[alpha-D-Man-(1->6)]-alpha-D-Man-(1->6)]-beta-D-Man-(1->4)-beta-D-GlcNAc-(1->4)-alpha-D-GlcNAc-diphospho-di-trans,poly-cis-dolichol + a di-trans,poly-cis-dolichyl phosphate + H(+) [RHEA:29535]
Member: dolichyl-P-Glc:Man9GlcNAc2-PP-dolichol alpha-1,3-glucosyltransferase (EC 2.4.1.267). Genes: ALG6 (BLAG_LOCUS4913, A0A8K0E8E3)
  an alpha-D-Man-(1->2)-alpha-D-Man-(1->2)-alpha-D-Man-(1->3)-[alpha-D-Man-(1->2)-alpha-D-Man-(1->3)-[alpha-D-Man-(1->2)-alpha-D-Man-(1->6)]-alpha-D-Man-(1->6)]-beta-D-Man-(1->4)-beta-D-GlcNAc-(1->4)-alpha-D-GlcNAc-diphospho-di-trans,poly-cis-dolichol + a di-trans,poly-cis-dolichyl beta-D-glucosyl phosphate = an alpha-D-Glc-(1->3)-alpha-D-Man-(1->2)-alpha-D-Man-(1->2)-alpha-D-Man-(1->3)-[alpha-D-Man-(1->2)-alpha-D-Man-(1->3)-[alpha-D-Man-(1->2)-alpha-D-Man-(1->6)]-alpha-D-Man-(1->6)]-beta-D-Man-(1->4)-beta-D-GlcNAc-(1->4)-alpha-D-GlcNAc-diphospho-di-trans,poly-cis-dolichol + a di-trans,poly-cis-dolichyl phosphate + H(+) [RHEA:30635]
Member: glucosylceramide beta-1,4-galactosyltransferase (EC 2.4.1.274). Genes: B4GALT5 (BLAG_LOCUS22875, A0A8K0A7D7)
  a beta-D-glucosyl-(1<->1')-N-acylsphing-4-enine + UDP-alpha-D-galactose = a beta-D-Gal-(1->4)-beta-D-Glc-(1<->1)-Cer(d18:1(4E)) + UDP + H(+) [RHEA:31495]
Member. Genes: B4GAT1 (BLAG_LOCUS17595, A0A8J9ZS93)
  3-O-[beta-D-Xyl-(1->4)-Rib-ol-P-Rib-ol-P-3-beta-D-GalNAc-(1->3)-beta-D-GlcNAc-(1->4)-(O-6-P-alpha-D-Man)]-Thr-[protein] + UDP-alpha-D-glucuronate = 3-O-[beta-D-GlcA-(1->3)-beta-D-Xyl-(1->4)-Rib-ol-P-Rib-ol-P-3-beta-D-GalNAc-(1->3)-beta-D-GlcNAc-(1->4)-(O-6-P-alpha-D-Man)]-Thr-[protein] + UDP + H(+) [RHEA:46860]
Member: polypeptide N-acetylgalactosaminyltransferase (EC 2.4.1.41). Genes: GALNT2 (BLAG_LOCUS17951, A0A8J9ZT95), GALNT14 (BLAG_LOCUS17203, A0A8K0EMU9), GALNT10 (BLAG_LOCUS20295, A0A8K0ES72)
  L-threonyl-[protein] + UDP-N-acetyl-alpha-D-galactosamine = a 3-O-[N-acetyl-alpha-D-galactosaminyl]-L-threonyl-[protein] + UDP + H(+) [RHEA:52424]
  L-seryl-[protein] + UDP-N-acetyl-alpha-D-galactosamine = a 3-O-[N-acetyl-alpha-D-galactosaminyl]-L-seryl-[protein] + UDP + H(+) [RHEA:23956]
Member: ditrans,polycis-polyprenyl diphosphate synthase [(2E,6E)-farnesyl diphosphate specific] (EC 2.5.1.87). Genes: NUS1 (BLAG_LOCUS774, A0A8J9VBH9)
  n isopentenyl diphosphate + (2E,6E)-farnesyl diphosphate = a di-trans,poly-cis-polyprenyl diphosphate + n diphosphate [RHEA:53008]
Member: dolichyl-phosphate-mannose--protein mannosyltransferase (EC 2.4.1.109). Genes: POMT1 (BLAG_LOCUS23751, A0A8K0AAY0)
  a di-trans,poly-cis-dolichyl beta-D-mannosyl phosphate + L-threonyl-[protein] = 3-O-(alpha-D-mannosyl)-L-threonyl-[protein] + a di-trans,poly-cis-dolichyl phosphate + H(+) [RHEA:53396]
  a di-trans,poly-cis-dolichyl beta-D-mannosyl phosphate + L-seryl-[protein] = 3-O-(alpha-D-mannosyl)-L-seryl-[protein] + a di-trans,poly-cis-dolichyl phosphate + H(+) [RHEA:17377]
Member. Genes: UGGT1 (BLAG_LOCUS7870, A0A8K0EE50)
  N(4)-(alpha-D-Man-(1->2)-alpha-D-Man-(1->2)-alpha-D-Man-(1->3)-[alpha-D-Man-(1->2)-alpha-D-Man-(1->3)-[alpha-D-Man-(1->2)-alpha-D-Man-(1->6)]-alpha-D-Man-(1->6)]-beta-D-Man-(1->4)-beta-D-GlcNAc-(1->4)-beta-D-GlcNAc)-L-asparaginyl-[protein] (N-glucan mannose isomer 9A1,2,3B1,2,3) + UDP-alpha-D-glucose = N(4)-(alpha-D-Glc-(1->3)-alpha-D-Man-(1->2)-alpha-D-Man-(1->2)-alpha-D-Man-(1->3)-[alpha-D-Man-(1->2)-alpha-D-Man-(1->3)-[alpha-D-Man-(1->2)-alpha-D-Man-(1->6)]-alpha-D-Man-(1->6)]-beta-D-Man-(1->4)-beta-D-GlcNAc-(1->4)-beta-D-GlcNAc)-L-asparaginyl-[protein] + UDP + H(+) [RHEA:61304]
Member: peptide-O-fucosyltransferase (EC 2.4.1.221). Genes: Hypp1248 (BLAG_LOCUS13440, A0A8J9ZFR6), Hypp1192 (BLAG_LOCUS13261, A0A8K0EHL8)
  L-seryl-[protein] + GDP-beta-L-fucose = 3-O-(alpha-L-fucosyl)-L-seryl-[protein] + GDP + H(+) [RHEA:63644]
  L-threonyl-[protein] + GDP-beta-L-fucose = 3-O-(alpha-L-fucosyl)-L-threonyl-[protein] + GDP + H(+) [RHEA:70491]
Member: peptide-O-fucosyltransferase (EC 2.4.1.221). Genes: FUT11 (BLAG_LOCUS8938, A0A8J9Z4I9), Hypp1248 (BLAG_LOCUS13440, A0A8J9ZHL5)
  L-threonyl-[protein] + GDP-beta-L-fucose = 3-O-(alpha-L-fucosyl)-L-threonyl-[protein] + GDP + H(+) [RHEA:70491]
  L-seryl-[protein] + GDP-beta-L-fucose = 3-O-(alpha-L-fucosyl)-L-seryl-[protein] + GDP + H(+) [RHEA:63644]
Member: polyprenal reductase (EC 1.3.1.94); 3-oxo-5alpha-steroid 4-dehydrogenase (NADP(+)) (EC 1.3.1.22). Genes: SRD5A3 (BLAG_LOCUS20310, A0A8K0A2A6)
  a di-trans,poly-cis-dolichal + NADP(+) = a di-trans,poly-cis-polyprenal + NADPH + H(+) [RHEA:80727]
  a 3-oxo-5alpha-steroid + NADP(+) = a 3-oxo-Delta(4)-steroid + NADPH + H(+) [RHEA:54384]
  17beta-hydroxy-5alpha-androstan-3-one + NADP(+) = testosterone + NADPH + H(+) [RHEA:50820]
  androst-4-ene-3,17-dione + NADPH + H(+) = 5alpha-androstan-3,17-dione + NADP(+) [RHEA:50816]
Other members. Genes: GALNT1 (BLAG_LOCUS3496, A0A8J9VF68), GALNT1 (BLAG_LOCUS3129, A0A8J9VIY3), B4GALT1 (BLAG_LOCUS226, A0A8J9VJ31), B4GALT2 (BLAG_LOCUS146, A0A8J9VWV8), FUT5 (BLAG_LOCUS1879, A0A8J9W112), GALNT5 (BLAG_LOCUS2886, A0A8J9W2G9), GALNT6 (BLAG_LOCUS4575, A0A8J9W8S7), DDOST (BLAG_LOCUS3883, A0A8J9WGP3), Hypp817 (BLAG_LOCUS2389, A0A8J9YM25), GALNT13 (BLAG_LOCUS2887, A0A8J9YMX4), GALNT4 (BLAG_LOCUS3920, A0A8J9YP70), GALNT4 (BLAG_LOCUS3992, A0A8J9YR99), GALNT5 (BLAG_LOCUS2889, A0A8J9YS12), TMTC4 (BLAG_LOCUS7864, A0A8J9Z1F4), ALG9 (BLAG_LOCUS8037, A0A8J9Z258), FUT6 (BLAG_LOCUS8287, A0A8J9Z259), RPN2 (BLAG_LOCUS9512, A0A8J9Z5B5), TMTC3 (BLAG_LOCUS11437, A0A8J9ZAD1), FUT7 (BLAG_LOCUS11831, A0A8J9ZD19), GALNT7 (BLAG_LOCUS12128, A0A8J9ZDY1), FUT7 (BLAG_LOCUS12385, A0A8J9ZEK0), GALNT5 (BLAG_LOCUS14272, A0A8J9ZKK2), FUT5 (BLAG_LOCUS16552, A0A8J9ZPE8), GALNT13 (BLAG_LOCUS18121, A0A8J9ZU59), POMGNT1 (BLAG_LOCUS18778, A0A8J9ZVI3), DPM3 (BLAG_LOCUS19492, A0A8K0A068), OGT (BLAG_LOCUS20519, A0A8K0A0K7), GALNT10 (BLAG_LOCUS20298, A0A8K0A398), DAD1 (BLAG_LOCUS22236, A0A8K0A5H7), ALG8 (BLAG_LOCUS21446, A0A8K0A657), B4GALT1 (BLAG_LOCUS23403, A0A8K0A8L1), B4GALT2 (BLAG_LOCUS23402, A0A8K0A9L1), B4GALT1 (BLAG_LOCUS23404, A0A8K0A9T6), B4GALT2 (BLAG_LOCUS23879, A0A8K0AA67), B4GALT2 (BLAG_LOCUS23880, A0A8K0AB99), DPM2 (BLAG_LOCUS24096, A0A8K0ACP3), GALNT12 (BLAG_LOCUS8026, A0A8K0EEB6), TMTC3 (BLAG_LOCUS10940, A0A8K0EEK1), FUT7 (BLAG_LOCUS10770, A0A8K0EG91), EXT1 (BLAG_LOCUS9438, A0A8K0EGD7), GALNT1 (BLAG_LOCUS15852, A0A8K0EL52), GALNT1 (BLAG_LOCUS16712, A0A8K0EM75), Hypp2557 (BLAG_LOCUS17521, A0A8K0EQM1), B4GALT2 (BLAG_LOCUS18176, A0A8K0ERC7), RPN1 (BLAG_LOCUS18838, A0A8K0EVS1), B4GALT1 (BLAG_LOCUS24021, A0A8K0EXC3), GALNT4 (BLAG_LOCUS24651, A0A8K0F0T3)
